Pathway: Aminoacyl-tRNA biosynthesis - Pseudolactococcus piscium
KEGG pathway lpk00970
Organism: Pseudolactococcus piscium (Prokaryotes > Bacteria > Bacilli > Pseudolactococcus)
Projected from a reference pathway through KEGG orthologs, so not all of it need apply to this organism.
Class: Genetic Information Processing > Translation

Reactions:
- L-Tyrosine => L-Tyrosyl-tRNA(Tyr). ATP + L-Tyrosine + tRNA(Tyr) <=> AMP + Diphosphate + L-Tyrosyl-tRNA(Tyr) (R02918, EC 6.1.1.1). Catalysed by tyrosyl-tRNA synthetase: LACPI_2116.
- L-Alanine => L-Alanyl-tRNA. ATP + L-Alanine + tRNA(Ala) <=> AMP + Diphosphate + L-Alanyl-tRNA (R03038, EC 6.1.1.7). Catalysed by alanyl-tRNA synthetase: LACPI_0819.
- L-Arginine => L-Arginyl-tRNA(Arg). ATP + L-Arginine + tRNA(Arg) <=> AMP + Diphosphate + L-Arginyl-tRNA(Arg) (R03646, EC 6.1.1.19). Catalysed by arginyl-tRNA synthetase: argS (LACPI_0346).
- L-Asparagine => L-Asparaginyl-tRNA(Asn). ATP + L-Asparagine + tRNA(Asn) <=> AMP + Diphosphate + L-Asparaginyl-tRNA(Asn) (R03648, EC 6.1.1.22). Catalysed by asparaginyl-tRNA synthetase: LACPI_0653.
- L-Asparaginyl-tRNA(Asn) => L-Aspartyl-tRNA(Asn). L-Asparaginyl-tRNA(Asn) + L-Glutamate + Orthophosphate + ADP <=> L-Aspartyl-tRNA(Asn) + L-Glutamine + ATP + H2O (R04212, EC 6.3.5.6). Catalysed by aspartyl-tRNA(Asn)/glutamyl-tRNA(Gln) amidotransferase subunit A: gatA (LACPI_0321); aspartyl-tRNA(Asn)/glutamyl-tRNA(Gln) amidotransferase subunit B: gatB (LACPI_0322); aspartyl-tRNA(Asn)/glutamyl-tRNA(Gln) amidotransferase subunit C: gatC (LACPI_0320).
- L-Cysteine => L-Cysteinyl-tRNA(Cys). ATP + L-Cysteine + tRNA(Cys) <=> AMP + Diphosphate + L-Cysteinyl-tRNA(Cys) (R03650, EC 6.1.1.16). Catalysed by cysteinyl-tRNA synthetase: LACPI_0597.
- L-Glutamate => L-Glutamyl-tRNA(Gln). ATP + L-Glutamate + tRNA(Gln) <=> AMP + Diphosphate + L-Glutamyl-tRNA(Gln) (R03651, EC 6.1.1.24). Catalysed by nondiscriminating glutamyl-tRNA synthetase: gltX (LACPI_1858).
- Glutaminyl-tRNA => L-Glutamyl-tRNA(Gln). Glutaminyl-tRNA + L-Glutamate + Orthophosphate + ADP <=> L-Glutamyl-tRNA(Gln) + L-Glutamine + ATP + H2O (R03905, EC 6.3.5.7). Catalysed by aspartyl-tRNA(Asn)/glutamyl-tRNA(Gln) amidotransferase subunit A: gatA; aspartyl-tRNA(Asn)/glutamyl-tRNA(Gln) amidotransferase subunit B: gatB; aspartyl-tRNA(Asn)/glutamyl-tRNA(Gln) amidotransferase subunit C: gatC.
- Glycine => Glycyl-tRNA(Gly). ATP + Glycine + tRNA(Gly) <=> AMP + Diphosphate + Glycyl-tRNA(Gly) (R03654, EC 6.1.1.14). Catalysed by glycyl-tRNA synthetase alpha chain: glyQ (LACPI_1005); glycyl-tRNA synthetase beta chain: glyS (LACPI_1006).
- L-Histidine => L-Histidyl-tRNA(His). ATP + L-Histidine + tRNA(His) <=> AMP + Diphosphate + L-Histidyl-tRNA(His) (R03655, EC 6.1.1.21). Catalysed by histidyl-tRNA synthetase: LACPI_2103.
- L-Isoleucine => L-Isoleucyl-tRNA(Ile). ATP + L-Isoleucine + tRNA(Ile) <=> AMP + Diphosphate + L-Isoleucyl-tRNA(Ile) (R03656, EC 6.1.1.5). Catalysed by isoleucyl-tRNA synthetase: LACPI_1797.
- L-Leucine => L-Leucyl-tRNA. ATP + L-Leucine + tRNA(Leu) <=> AMP + Diphosphate + L-Leucyl-tRNA (R03657, EC 6.1.1.4). Catalysed by leucyl-tRNA synthetase: LACPI_1599.
- L-Lysine => L-Lysyl-tRNA. ATP + L-Lysine + tRNA(Lys) <=> AMP + Diphosphate + L-Lysyl-tRNA (R03658, EC 6.1.1.6). Catalysed by lysyl-tRNA synthetase, class II: LACPI_2015.
- L-Methionine => L-Methionyl-tRNA. ATP + L-Methionine + tRNA(Met) <=> AMP + Diphosphate + L-Methionyl-tRNA (R03659, EC 6.1.1.10). Catalysed by methionyl-tRNA synthetase: LACPI_1608.
- L-Methionyl-tRNA + 10-Formyltetrahydrofolate <=> Tetrahydrofolate + N-Formylmethionyl-tRNA (R03940, EC 2.1.2.9). Catalysed by methionyl-tRNA formyltransferase: LACPI_2074.
- L-Phenylalanine => L-Phenylalanyl-tRNA(Phe). ATP + L-Phenylalanine + tRNA(Phe) <=> AMP + Diphosphate + L-Phenylalanyl-tRNA(Phe) (R03660, EC 6.1.1.20). Catalysed by phenylalanyl-tRNA synthetase alpha chain: pheS (LACPI_1673); phenylalanyl-tRNA synthetase beta chain: pheT (LACPI_1672).
- L-Proline => L-Prolyl-tRNA(Pro). ATP + L-Proline + tRNA(Pro) <=> AMP + Diphosphate + L-Prolyl-tRNA(Pro) (R03661, EC 6.1.1.15). Catalysed by prolyl-tRNA synthetase: proS (LACPI_2279).
- L-Serine => L-Seryl-tRNA(Ser). ATP + L-Serine + tRNA(Ser) <=> AMP + Diphosphate + L-Seryl-tRNA(Ser) (R03662, EC 6.1.1.11). Catalysed by seryl-tRNA synthetase: LACPI_1461.
- L-Threonine => L-Threonyl-tRNA(Thr). ATP + L-Threonine + tRNA(Thr) <=> AMP + Diphosphate + L-Threonyl-tRNA(Thr) (R03663, EC 6.1.1.3). Catalysed by threonyl-tRNA synthetase: LACPI_0646.
- L-Tryptophan => L-Tryptophanyl-tRNA(Trp). ATP + L-Tryptophan + tRNA(Trp) <=> AMP + Diphosphate + L-Tryptophanyl-tRNA(Trp) (R03664, EC 6.1.1.2). Catalysed by tryptophanyl-tRNA synthetase: trpS (LACPI_0065).
- L-Valine => L-Valyl-tRNA(Val). ATP + L-Valine + tRNA(Val) <=> AMP + Diphosphate + L-Valyl-tRNA(Val) (R03665, EC 6.1.1.9). Catalysed by valyl-tRNA synthetase: LACPI_0413.
- L-Aspartate => L-Aspartyl-tRNA(Asp). tRNA(Asp) + L-Aspartate + ATP <=> L-Aspartyl-tRNA(Asp) + Diphosphate + AMP (R05577, EC 6.1.1.12). Catalysed by aspartyl-tRNA synthetase: LACPI_2101, LACPI_0319.
- L-Glutamate => L-Glutamyl-tRNA(Glu). tRNA(Glu) + L-Glutamate + ATP <=> L-Glutamyl-tRNA(Glu) + Diphosphate + AMP (R05578, EC 6.1.1.24). Catalysed by nondiscriminating glutamyl-tRNA synthetase: gltX.
- L-Serine => L-Seryl-tRNA(Sec). ATP + L-Serine + tRNA(Sec) <=> AMP + Diphosphate + L-Seryl-tRNA(Sec) (R08218, EC 6.1.1.11). Catalysed by seryl-tRNA synthetase: LACPI_1461.

Other genes on the map:
- LACPI_R0011: tRNA-Ala [K14218]
- LACPI_R0067: tRNA-Ala [K14218]
- LACPI_R0048: tRNA-Ala [K14218]
- LACPI_R0016: tRNA-Ala [K14218]
- LACPI_R0053: tRNA-Arg [K14219]
- LACPI_R0028: tRNA-Arg [K14219]
- LACPI_R0029: tRNA-Arg [K14219]
- LACPI_R0038: tRNA-Arg [K14219]
- LACPI_R0057: tRNA-Arg [K14219]
- LACPI_R0009: tRNA-Asn [K14220]
- LACPI_R0014: tRNA-Asn [K14220]
- LACPI_R0004: tRNA-Asp [K14221]
- LACPI_R0063: tRNA-Asp [K14221]
- LACPI_R0044: tRNA-Asp [K14221]
- LACPI_R0026: tRNA-Cys [K14222]
- LACPI_R0023: tRNA-Gln [K14223]
- LACPI_R0001: tRNA-Glu [K14224]
- LACPI_R0069: tRNA-Glu [K14224]
- LACPI_R0040: tRNA-Gly [K14225]
- LACPI_R0059: tRNA-Gly [K14225]
- LACPI_R0006: tRNA-Gly [K14225]
- LACPI_R0032: tRNA-Gly [K14225]
- LACPI_R0022: tRNA-His [K14226]
- LACPI_R0007: tRNA-Ile [K14227]
- LACPI_R0031: tRNA-Ile [K14227]
- LACPI_R0055: tRNA-Leu [K14228]
- LACPI_R0039: tRNA-Leu [K14228]
- LACPI_R0042: tRNA-Leu [K14228]
- LACPI_R0024: tRNA-Leu [K14228]
- LACPI_R0025: tRNA-Leu [K14228]
- LACPI_R0058: tRNA-Leu [K14228]
- LACPI_R0061: tRNA-Leu [K14228]
- LACPI_R0070: tRNA-Lys [K14229]
- LACPI_R0043: tRNA-Lys [K14229]
- LACPI_R0062: tRNA-Lys [K14229]
- LACPI_R0036: tRNA-Met [K14230]
- LACPI_R0003: tRNA-Met [K14230]
- LACPI_R0035: tRNA-Met [K14230]
- LACPI_R0005: tRNA-Phe [K14231]
- LACPI_R0033: tRNA-Phe [K14231]
- LACPI_R0037: tRNA-Pro [K14232]
- LACPI_R0056: tRNA-Pro [K14232]
- LACPI_R0002: tRNA-Ser [K14233]
- LACPI_R0034: tRNA-Ser [K14233]
- LACPI_R0030: tRNA-Ser [K14233]
- LACPI_R0050: tRNA-Ser [K14233]
- LACPI_R0041: tRNA-Thr [K14234]
- LACPI_R0060: tRNA-Thr [K14234]
- LACPI_R0051: tRNA-Thr [K14234]
- LACPI_R0052: tRNA-Thr [K14234]
- LACPI_R0021: tRNA-Trp [K14235]
- LACPI_R0020: tRNA-Tyr [K14236]
- LACPI_R0019: tRNA-Val [K14237]
- LACPI_R0064: tRNA-Val [K14237]
- LACPI_R0045: tRNA-Val [K14237]
